MapMan bin: Photosynthesis > photophosphorylation > chlororespiration > NADH dehydrogenase-like (NDH) complex > assembly and maintenance
Species: Arabidopsis thaliana
Database: MapMan bin assignment (MapMan store resource 532)
Identifier: 1.1.8.1.6
Parent bin: Photosynthesis > photophosphorylation > chlororespiration > NADH dehydrogenase-like (NDH) complex
Child terms with annotated genes: Photosynthesis > photophosphorylation > chlororespiration > NADH dehydrogenase-like (NDH) complex > assembly and maintenance > ndhA-specific mRNA splicing factor (1); Photosynthesis > photophosphorylation > chlororespiration > NADH dehydrogenase-like (NDH) complex > assembly and maintenance > assembly factor (CRR9) (1); Photosynthesis > photophosphorylation > chlororespiration > NADH dehydrogenase-like (NDH) complex > assembly and maintenance > assembly factor (PQL3) (1); Photosynthesis > photophosphorylation > chlororespiration > NADH dehydrogenase-like (NDH) complex > assembly and maintenance > Cpn60 chaperonin heterodimer (6); Photosynthesis > photophosphorylation > chlororespiration > NADH dehydrogenase-like (NDH) complex > assembly and maintenance > assembly factor (CRR1) (1); Photosynthesis > photophosphorylation > chlororespiration > NADH dehydrogenase-like (NDH) complex > assembly and maintenance > assembly factor (CRR3) (1); Photosynthesis > photophosphorylation > chlororespiration > NADH dehydrogenase-like (NDH) complex > assembly and maintenance > assembly factor (CRR6) (1); Photosynthesis > photophosphorylation > chlororespiration > NADH dehydrogenase-like (NDH) complex > assembly and maintenance > assembly factor (CRR7) (1); Photosynthesis > photophosphorylation > chlororespiration > NADH dehydrogenase-like (NDH) complex > assembly and maintenance > assembly factor (NDF5) (1); Photosynthesis > photophosphorylation > chlororespiration > NADH dehydrogenase-like (NDH) complex > assembly and maintenance > assembly factor (CRR41) (1); Photosynthesis > photophosphorylation > chlororespiration > NADH dehydrogenase-like (NDH) complex > assembly and maintenance > assembly factor (CRR42) (1)

Photosynthesis > photophosphorylation > chlororespiration > NADH dehydrogenase-like (NDH) complex > assembly and maintenance > ndhA-specific mRNA splicing factor (1):
AT2G35130

Photosynthesis > photophosphorylation > chlororespiration > NADH dehydrogenase-like (NDH) complex > assembly and maintenance > assembly factor (CRR9) (1):
- AT4G21445 (receptor-interacting protein)

Photosynthesis > photophosphorylation > chlororespiration > NADH dehydrogenase-like (NDH) complex > assembly and maintenance > assembly factor (PQL3) (1):
PQL3

Photosynthesis > photophosphorylation > chlororespiration > NADH dehydrogenase-like (NDH) complex > assembly and maintenance > Cpn60 chaperonin heterodimer (6):
CPN60A Cpn60alpha2 CPN60B Cpn60beta2 Cpn60beta3 Cpn60beta4

Photosynthesis > photophosphorylation > chlororespiration > NADH dehydrogenase-like (NDH) complex > assembly and maintenance > assembly factor (CRR1) (1):
CRR1

Photosynthesis > photophosphorylation > chlororespiration > NADH dehydrogenase-like (NDH) complex > assembly and maintenance > assembly factor (CRR3) (1):
CRR3

Photosynthesis > photophosphorylation > chlororespiration > NADH dehydrogenase-like (NDH) complex > assembly and maintenance > assembly factor (CRR6) (1):
CRR6

Photosynthesis > photophosphorylation > chlororespiration > NADH dehydrogenase-like (NDH) complex > assembly and maintenance > assembly factor (CRR7) (1):
CRR7

Photosynthesis > photophosphorylation > chlororespiration > NADH dehydrogenase-like (NDH) complex > assembly and maintenance > assembly factor (NDF5) (1):
NDF5

Photosynthesis > photophosphorylation > chlororespiration > NADH dehydrogenase-like (NDH) complex > assembly and maintenance > assembly factor (CRR41) (1):
CRR41

Photosynthesis > photophosphorylation > chlororespiration > NADH dehydrogenase-like (NDH) complex > assembly and maintenance > assembly factor (CRR42) (1):
- CRR42 (DUF3148 family protein)
